Glycerophospholipid metabolism in Amycolatopsis albispora

Class: Membrane lipid metabolism. Proteins placed by automatic annotation (unreviewed entries).

Member: glycerol-3-phosphate dehydrogenase [NAD(P)(+)] (EC 1.1.1.94); glycerol-3-phosphate dehydrogenase (NAD(+)) (EC 1.1.1.8). Genes: gpsA (A4R43_19555, A0A344LKR1)
  sn-glycerol 3-phosphate + NAD(+) = dihydroxyacetone phosphate + NADH + H(+) [RHEA:11092]
  sn-glycerol 3-phosphate + NADP(+) = dihydroxyacetone phosphate + NADPH + H(+) [RHEA:11096]
